Organism: Homo sapiens

Components:
1. CACNB4 (Voltage-dependent L-type calcium channel subunit beta-4, UniProt O00305)
2. SLC35A1 (CMP-sialic acid transporter, UniProt P78382)
3. TBC1D22A (TBC1 domain family member 22A, UniProt Q8WUA7)
4. ACBD3 (Golgi resident protein GCP60, UniProt Q9H3P7)
5. LIME1 (Lck-interacting transmembrane adapter 1, UniProt Q9H400)

hu.MAP: huMAP3_10945.1
Evidence: machine learning method evidence used in automatic assertion (ECO:0008004)

Complex: Predicted complex ACBD3-CACNB4-LIME1-SLC35A1 and others
Complex Portal accession: CPX-13406